Target: A3KG93
Organism: Mus musculus (translated from human by orthology)
Evidence: text mining, prediction, high-throughput screens or automatic expansion of pathway diagrams; not curated as such by hand
Identifier: A3KG93

Text-mined or predicted regulation:
Cdk2 (Cyclin-dependent kinase 2) acts on A3KG93 [Sparser; PMID 32494624]
Mbd2 (Methyl-CpG-binding domain protein 2) induces transcription of A3KG93 [ExTRI; PMID 19738071, 21452283, 23000163, 23928305, 24163373]
Rcor2 (REST corepressor 2) induces transcription of A3KG93 [ExTRI; PMID 19497860, 21221247]
Rela (Transcription factor p65) induces transcription of A3KG93 [ExTRI; PMID 19208907, 23423566]
Dnmt3a (DNA (cytosine-5)-methyltransferase 3A) induces transcription of A3KG93 [ExTRI; PMID 23379582]
Dnmt3b (DNA (cytosine-5)-methyltransferase 3B) induces transcription of A3KG93 [ExTRI; PMID 23379582]
E2f1 (Transcription factor E2F1) regulates transcription of A3KG93 [PAZAR, DoRothEA confidence D; PMID 21310950]
E2f4 (Transcription factor E2F4) regulates transcription of A3KG93 [PAZAR, DoRothEA confidence D; PMID 21247883]
Gata2 (Endothelial transcription factor GATA-2) regulates transcription of A3KG93 [PAZAR, DoRothEA confidence D; PMID 21808000]
Hoxb7 (Homeobox protein Hox-B7) induces transcription of A3KG93 [ExTRI; PMID 20713442]
Hoxd8 (Homeobox protein Hox-D8) induces transcription of A3KG93 [ExTRI; PMID 20713442]
Mef2d induces transcription of A3KG93 [ExTRI; PMID 24078251]
Myt1 (Myelin transcription factor 1) induces transcription of A3KG93 [ExTRI; PMID 24828497]
Nfatc2 (Nuclear factor of activated T-cells, cytoplasmic 2) induces transcription of A3KG93 [ExTRI; PMID 21452283]
Nr2e1 (Nuclear receptor subfamily 2 group E member 1) induces transcription of A3KG93 [ExTRI; PMID 20123967]
Rarg (Retinoic acid receptor gamma) induces transcription of A3KG93 [ExTRI; PMID 20713442]
Snai1 (Zinc finger protein SNAI1) induces transcription of A3KG93 [ExTRI; PMID 20562920]
Tal1 (T-cell acute lymphocytic leukemia protein 1 homolog) induces transcription of A3KG93 [ExTRI; PMID 19497860]
Tcf12 (Transcription factor 12) induces transcription of A3KG93 [ExTRI; PMID 17943087]
Tet1 (Methylcytosine dioxygenase TET1) induces transcription of A3KG93 [ExTRI; PMID 23379582]
Tp53 (Cellular tumor antigen p53) induces transcription of A3KG93 [ExTRI; PMID 18573881]
Transcription factors without a cited paper, each regulates transcription of A3KG93: Ctcf, Egr1, Ets1, Foxa1, Foxp1, Gata3, Hnf4a, Mitf, Stat1 [PAZAR, DoRothEA confidence D]; Kmt2a [ReMap, DoRothEA confidence D]; Sp2, Tcf4 [ENCODE-proximal]